# Phototransduction - fly - Bombus vosnesenskii (yellow-faced bumblebee)
KEGG pathway bvk04745
Organism: Bombus vosnesenskii (yellow-faced bumblebee) (Eukaryotes > Animals > Insects > Hymenoptera)
Genes are placed on KEGG's reference pathway by orthology. The organism may not use every step.
Class: Organismal Systems > Sensory system

## Interactions and regulation (reference wiring, genes placed by orthology)
  Key: -> activation, -| inhibition, => induced expression, =| repressed expression, --- binding, -+- dissociation, ..> indirect effect, -/- lost interaction, ... state change.
  117230833 [CALM]/117237963 [CALM]/117241777 [CALM] --- ninaC/117243104 [MYO3]
  ninaC/117243104 [MYO3] --- Arp1 group (Arp1, 117235959 [ACTB_G1], 117235960 [ACTB_G1], 117235961 [ACTB_G1], 117238852 [ACTB_G1])
  Arr2 --- ninaC/117243104 [MYO3]
  Galphaq/Gbeta76C/Ggamma30A -> Plc21C/117230326 [PLCB]/117237753 [PLCB]
  Plc21C/117230326 [PLCB]/117237753 [PLCB] -> Diacylglycerol; D-myo-Inositol 1,4,5-trisphosphate
  Diacylglycerol -> Pkc53E
  Pkc53E -> Trpgamma/trp/117230560 [TRPC4] (phosphorylation)
  D-myo-Inositol 1,4,5-trisphosphate -> Itpr
  CaMKII -| Arr2 (phosphorylation)
  Arachidonate -> Trpgamma/trp/117230560 [TRPC4]
  Calcium cation -> Pkc53E
  Calcium cation --- 117230833 [CALM]/117237963 [CALM]/117241777 [CALM]
  Arr2 ... Arr2
  Calcium cation ..> Trpgamma/trp/117230560 [TRPC4]

## Genes
  Galphaq (117242948): guanine nucleotide-binding protein G(q) subunit alpha isoform X1 [K04634]
  Gbeta76C (117236473): guanine nucleotide-binding protein subunit beta-2 [K07972]
  Ggamma30A (117242493): guanine nucleotide-binding protein subunit gamma-e [K04547]
  117230326: 1-phosphatidylinositol 4,5-bisphosphate phosphodiesterase-like isoform X1 [K05858; EC 3.1.4.11]
  117237753: 1-phosphatidylinositol 4,5-bisphosphate phosphodiesterase-like [K05858; EC 3.1.4.11]
  Plc21C (117238098): 1-phosphatidylinositol 4,5-bisphosphate phosphodiesterase classes I and II isoform X1 [K05858; EC 3.1.4.11]
  117230560: short transient receptor potential channel 4-like [K04967]
  Trpgamma (117236799): transient receptor potential-gamma protein isoform X1 [K04967]
  trp (117238520): transient receptor potential protein [K04967]
  trpl (117234925): transient-receptor-potential-like protein [K13803]
  Pkc53E (117236402): protein kinase C, brain isozyme isoform X1 [K02677; EC 2.7.11.13]
  117230833: calmodulin-like protein 4 [K02183]
  117237963: calmodulin-beta-like isoform X1 [K02183]
  117241777: calmodulin [K02183]
  ninaC (117235019): neither inactivation nor afterpotential protein C isoform X1 [K08834; EC 2.7.11.1]
  117243104: myosin-IIIb-like isoform X1 [K08834; EC 2.7.11.1]
  117235959: actin, clone 205-like [K05692]
  117235960: actin, clone 205-like [K05692]
  117235961: actin, muscle [K05692]
  117238852: actin, clone 403-like [K05692]
  Arp1 (117242144): actin-5C [K05692]
  Arr2 (117234485): arrestin homolog [K13805]
  Itpr (117234765): inositol 1,4,5-trisphosphate receptor isoform X1 [K04958]
  Gprk1 (117238306): G protein-coupled receptor kinase 1 [K00910; EC 2.7.11.15]
  CaMKII (117231927): calcium/calmodulin-dependent protein kinase type II alpha chain isoform X1 [K04515; EC 2.7.11.17]
  117237847: sn1-specific diacylglycerol lipase beta-like [K13806; EC 3.1.1.116]
  inaE (117241841): sn1-specific diacylglycerol lipase alpha isoform X1 [K13806; EC 3.1.1.116]
